Pathway: Toluene degradation - Pandoraea fibrosis
KEGG pathway pfib00623
Organism: Pandoraea fibrosis (Prokaryotes > Bacteria > Betaproteobacteria > Pandoraea)
Derived from the reference map by orthology, which does not show that the pathway is active here.
Class: Metabolism > Xenobiotics biodegradation and metabolism

Reactions
  E-Phenylitaconyl-CoA => (2S)-[(R)-Hydroxy(phenyl)methyl]succinyl-CoA. E-Phenylitaconyl-CoA + H2O <=> (2S)-[(R)-Hydroxy(phenyl)methyl]succinyl-CoA (R05599, EC 4.2.1.180). Catalysed by (E)-benzylidenesuccinyl-CoA hydratase: PI93_015345.
  Benzaldehyde => Benzoate. Benzaldehyde + NAD+ + H2O <=> Benzoate + NADH + H+ (R01419, EC 1.2.1.28). Catalysed by benzaldehyde dehydrogenase (NAD): PI93_001165.
  3-Hydroxybenzaldehyde => 3-Hydroxybenzoate. 3-Hydroxybenzaldehyde + NAD+ + H2O <=> 3-Hydroxybenzoate + NADH + H+ (R07667, EC 1.2.1.28). Catalysed by benzaldehyde dehydrogenase (NAD): PI93_001165.
  4-Hydroxybenzaldehyde => 4-Hydroxybenzoate. 4-Hydroxybenzaldehyde + NAD+ + H2O <=> 4-Hydroxybenzoate + NADH + H+ (R01293, EC 1.2.1.28). Catalysed by benzaldehyde dehydrogenase (NAD): PI93_001165.
  3-Chloro-2-methyldienelactone => 3-Chloro-2-methylmaleylacetate. 3-Chloro-2-methyldienelactone + H2O <=> 3-Chloro-2-methylmaleylacetate (R09220, EC 3.1.1.45). Catalysed by carboxymethylenebutenolidase: PI93_023720, PI93_012050, PI93_004995.
  2-Chloro-5-methyl-cis-dienelactone => 2-Chloro-5-methylmaleylacetate. 2-Chloro-5-methyl-cis-dienelactone + H2O <=> 2-Chloro-5-methylmaleylacetate (R09222, EC 3.1.1.45). Catalysed by carboxymethylenebutenolidase: PI93_023720, PI93_012050, PI93_004995.
